Organism: Alternaria alternata. Proteins placed by automatic annotation (unreviewed entries).

Sub-pathway: (S)-tetrahydrodipicolinate from L-aspartate
Step 2 of 4: aspartate-semialdehyde dehydrogenase (EC 1.2.1.11). Genes: CC77DRAFT_1045611 (A0A177E499)
  L-aspartate 4-semialdehyde + phosphate + NADP(+) = 4-phospho-L-aspartate + NADPH + H(+) [RHEA:24284]

Pathway: L-lysine biosynthesis via DAP pathway (amino-acid biosynthesis) in Alternaria alternata.
